# C16orf87
Organism: Homo sapiens
Evidence: text mining, prediction, high-throughput screens or automatic expansion of pathway diagrams; not curated as such by hand
Identifier: Q6PH81
Protein name: UPF0547 protein C16orf87

Text-mined or predicted regulation:
Transcription factors without a cited paper, each regulates transcription of C16orf87: CEBPA, CTCF, E2F4, EGR1, FOS, FOXP1, GATA3, HIF1A, MITF, STAT1, TFAP2C [PAZAR, DoRothEA confidence D]; ZZZ3 [ReMap, DoRothEA confidence D]